Carbohydrate metabolism

Organism: Sesamum indicum
Source: Plant Reactome R-SIN-2883407; GO: carbohydrate metabolic process (GO:0005975)

Inferred computationally, by protein orthology, from the curated rice pathway; names of forms and residue numbers follow that pathway's proteins.

Parent pathway: Metabolism and regulation
Child pathways:
- CMP-KDO biosynthesis II (from D-arabinose 5-phosphate)
- Cytosolic glycolysis
- Plastid glycolysis
- Calvin cycle
- Dolichyl-diphosphooligosaccharide biosynthesis
- Stachyose biosynthesis
- Cellulose biosynthesis
- Starch biosynthesis
- Sucrose biosynthesis
- GDP-D-rhamnose biosynthesis
- GDP-L-fucose biosynthesis I (from GDP-D-mannose)
- GDP-mannose metabolism
- Peptidoglycan biosynthesis I
- UDP-D-glucuronate biosynthesis (from myo-inositol)
- UDP-D-xylose biosynthesis
- UDP-L-arabinose biosynthesis and transport
- UDP-D-apiose biosynthesis
- Fructan biosynthesis
- Galactose degradation II
- Glycerol degradation I
- Mannose degradation
- Trehalose biosynthesis I
- Trehalose degradation II
- Xylan biosynthesis
- Xyloglucan biosynthesis
- Xylogalacturonan biosynthesis
- Xylose degradation

Genes (sub-pathways included) (180): ADG1, CESA4, CKS, CSLD1, CSLD4, CSLD5, DBE1, FLDH, GAE6, GAPB, GBSS1, HXK3, ISA3, LOC105155621, LOC105155627, LOC105155653, LOC105155664, LOC105156113, LOC105156218, LOC105156240, LOC105156265, LOC105156633, LOC105156797, LOC105157539, LOC105157705, LOC105157968, LOC105158585, LOC105159173, LOC105159424, LOC105159866, LOC105159999, LOC105160083, LOC105160184, LOC105160412, LOC105160592, LOC105160915, LOC105160919, LOC105161008, LOC105161570, LOC105161960, LOC105162098, LOC105162341, LOC105162538, LOC105162578, LOC105162869, LOC105162874, LOC105162880, LOC105162904, LOC105164285, LOC105164499, LOC105164588, LOC105164592, LOC105165682, LOC105166326, LOC105166439, LOC105166585, LOC105166899, LOC105167090, LOC105167091, LOC105167431, LOC105167526, LOC105167572, LOC105167638, LOC105167840, LOC105168073, LOC105168105, LOC105168106, LOC105168372, LOC105168810, LOC105169112, LOC105169967, LOC105170701, LOC105170913, LOC105171224, LOC105172946, LOC105173498, LOC105173665, LOC105173667, LOC105174195, LOC105175090, LOC105176157, LOC105176277, LOC105176311, LOC105176909, LOC105177312, LOC105177390, LOC105177413, LOC105177543, LOC105177836, LOC105178030, LOC105178031, LOC105178138, LOC105178748, MIOX2, MUR3, PMM, SBPASE, SIN_1000150, SIN_1000178, SIN_1000245, SIN_1000309, SIN_1001656, SIN_1001791, SIN_1003304, SIN_1003996, SIN_1004512, SIN_1004975, SIN_1005013, SIN_1005496, SIN_1005842, SIN_1006344, SIN_1006347, SIN_1006371, SIN_1006466, SIN_1006762, SIN_1006995, SIN_1007079, SIN_1007176, SIN_1007471, SIN_1007546, SIN_1007769, SIN_1008398, SIN_1010064, SIN_1010751, SIN_1011018, SIN_1011518, SIN_1011576, SIN_1011605, SIN_1011712, SIN_1011792, SIN_1012566, SIN_1012949, SIN_1012981, SIN_1012989, SIN_1013119, SIN_1013416, SIN_1013417, SIN_1013715, SIN_1013859, SIN_1013954, SIN_1014207, SIN_1014221, SIN_1014305, SIN_1016164, SIN_1016667, SIN_1016874, SIN_1016977, SIN_1017323, SIN_1017485, SIN_1017608, SIN_1017891, SIN_1018022, SIN_1018121, SIN_1018242, SIN_1018249, SIN_1019764, SIN_1019926, SIN_1021285, SIN_1021336, SIN_1021715, SIN_1021907, SIN_1022515, SIN_1023862, SIN_1024057, SIN_1024890, SIN_1025087, SIN_1025091, SIN_1025211, SIN_1025556, SIN_1025669, SIN_1026118, SIN_1026354, SIN_1026682, SIP1, SIP2, SPS1F, SS2, SUS4, TIM, USP